Thiamine diphosphate biosynthesis in Coffea arabica

Class: Cofactor biosynthesis. Proteins placed by automatic annotation (unreviewed entries).

Sub-pathway: 4-methyl-5-(2-phosphoethyl)-thiazole from 5-(2-hydroxyethyl)-4-methylthiazole
Step 1 of 1: hydroxyethylthiazole kinase (EC 2.7.1.50). Genes: LOC113734396 (A0A6P6WN90), LOC113736262 (A0A6P6WZN4)
  5-(2-hydroxyethyl)-4-methylthiazole + ATP = 4-methyl-5-(2-phosphooxyethyl)-thiazole + ADP + H(+) [RHEA:24212]

Sub-pathway: thiamine phosphate from 4-amino-2-methyl-5-diphosphomethylpyrimidine and 4-methyl-5-(2-phosphoethyl)-thiazole
Step 1 of 1: thiamine phosphate synthase (EC 2.5.1.3). Genes: LOC113731883 (A0A6P6WDM4)
  2-[(2R,5Z)-2-carboxy-4-methylthiazol-5(2H)-ylidene]ethyl phosphate + 4-amino-2-methyl-5-(diphosphooxymethyl)pyrimidine + 2 H(+) = thiamine phosphate + CO2 + diphosphate [RHEA:47844]
  2-(2-carboxy-4-methylthiazol-5-yl)ethyl phosphate + 4-amino-2-methyl-5-(diphosphooxymethyl)pyrimidine + 2 H(+) = thiamine phosphate + CO2 + diphosphate [RHEA:47848]
  4-methyl-5-(2-phosphooxyethyl)-thiazole + 4-amino-2-methyl-5-(diphosphooxymethyl)pyrimidine + H(+) = thiamine phosphate + diphosphate [RHEA:22328]
